One subsystem of EMBL GEMs Sphingobium cloacae NBRC 102517, a genome-scale metabolic model of Sphingobium cloacae NBRC 102517: 63 reactions and 54 genes.
The model file names no subsystems; reactions are grouped by the subsystem or pathway that their identifiers have in BiGG, VMH, KEGG or MetaCyc, so a group may be only a fragment of its pathway.

1. 2hh24dd hydratase
   H2O + 2-Hydroxyhepta-2-4-dienedioate → 2,4-Dihydroxyhept-2-enedioate  (cytosol)

2. 2,4-dihydroxyhept-2-ene-1,7-dioic acid aldolase, EC 4.1.2.52
   2,4-Dihydroxyhept-2-enedioate → Pyruvate + Succinic semialdehyde  (cytosol)
   Genes: WP_066522084.1

3. Methylisocitrate lyase, EC 4.1.3.30
   Methylisocitrate ⇌ Pyruvate + Succinate  (cytosol)
   Genes: WP_066515434.1

4. 3-hydroxycinnamate hydroxylase, EC 1.14.13.127
   3-hydroxycinnamic acid + H+ + NADH + O2 → 2,3-dihydroxicinnamic acid + H2O + NAD+  (cytosol)
   Genes: WP_083949239.1

5. 2,3-dihydroxycinnamate 1,2-dioxygenase, EC 1.13.11.16
   2,3-dihydroxicinnamic acid + O2 → H+ + 2-hydroxy-6-ketononatrienedioate  (cytosol)

6. 2-hydroxy-6-ketononotrienedioate hydrolase, EC 3.7.1.14
   H2O + 2-hydroxy-6-ketononatrienedioate → Fumarate + H+ + 2-Oxopent-4-enoate  (cytosol)
   Genes: WP_066516200.1

7. 2-oxopent-4-enoate hydratase, EC 4.2.1.80
   H2O + 2-Oxopent-4-enoate → 4-Hydroxy-2-oxopentanoate  (cytosol)
   Genes: WP_066516215.1

8. 4-hydroxy-2-oxopentanoate aldolase, EC 4.1.3.39
   4-Hydroxy-2-oxopentanoate → Acetaldehyde + Pyruvate  (cytosol)

9. Aldehyde dehydrogenase (acetaldehyde, NAD), EC 1.2.1.5
   Acetaldehyde + H2O + NAD+ → Acetate + 2 H+ + NADH  (cytosol)
   Genes: WP_015449264.1 or WP_066516211.1

10. Aldehyde dehydrogenase (acetaldehyde, NADP), EC 1.2.1.5
   Acetaldehyde + H2O + NADP+ → Acetate + 2 H+ + NADPH  (cytosol)
   Genes: WP_015449264.1

11. 3-(3-hydroxy-phenyl)propionate hydroxylase, EC 1.14.13.127
   3-(3-hydroxy-phenyl)propionate + H+ + NADH + O2 → 3-(2,3-Dihydroxyphenyl)propanoate + H2O + NAD+  (cytosol)
   Genes: WP_083949239.1

12. 2,3-dihydroxypheylpropionate 1,2-dioxygenase, EC 1.13.11.16
   3-(2,3-Dihydroxyphenyl)propanoate + O2 → H+ + 2-Hydroxy-6-oxonona-2,4-diene-1,9-dioate  (cytosol)

13. 2-hydroxy-6-ketonona-2,4-dienedioic acid hydrolase, EC 3.7.1.14
   H2O + 2-Hydroxy-6-oxonona-2,4-diene-1,9-dioate → H+ + 2-Oxopent-4-enoate + Succinate  (cytosol)
   Genes: WP_066516200.1

14. 5-dehydro-D-gluconate reductase, EC 1.1.1.69
   5-Dehydro-D-gluconate + H+ + NADPH ⇌ D-Gluconate + NADP+  (cytosol)
   Genes: WP_083949256.1

15. N-acetylmuramate 6-phosphate hydrolase, EC 4.2.1.126
   N-acetylmuramate 6-phosphate + H2O → N-Acetyl-D-glucosamine 6-phosphate + D-Lactate  (cytosol)

16. N-acetylglucosamine-6-phosphate deacetylase, EC 3.5.1.25
   N-Acetyl-D-glucosamine 6-phosphate + H2O → Acetate + D-Glucosamine 6-phosphate  (cytosol)
   Genes: WP_066516054.1

17. N-acetylmannosamine 6-phosphate epimerase, EC 5.1.3.9
   N-Acetyl-D-mannosamine 6-phosphate ⇌ N-Acetyl-D-glucosamine 6-phosphate  (cytosol)

18. Alcohol dehydrogenase (methanol), EC 1.1.1.244
   Methanol + NAD+ ⇌ Formaldehyde + H+ + NADH  (cytosol)
   Genes: WP_066515242.1

19. Alcohol dehydrogenase (glycerol), EC 1.1.1.72
   D-Glyceraldehyde + H+ + NADH ⇌ Glycerol + NAD+  (cytosol)
   Genes: WP_066518229.1 or WP_066521105.1

20. Glycerol kinase, EC 2.7.1.30
   ATP + Glycerol → ADP + Glycerol 3-phosphate + H+  (cytosol)
   Genes: WP_066517607.1

21. Glycerol-3-phosphate dehydrogenase (NADP), EC 1.1.1.94
   Glycerol 3-phosphate + NADP+ ⇌ Dihydroxyacetone phosphate + H+ + NADPH  (cytosol)
   Genes: WP_066517888.1

22. Tagatose-bisphosphate aldolase, EC 4.1.2.40
   D-Tagatose 1,6-biphosphate ⇌ Dihydroxyacetone phosphate + Glyceraldehyde 3-phosphate  (cytosol)

23. Aldehyde dehydrogenase (phenylacetaldehyde, NAD), EC 1.2.1.5
   H2O + NAD+ + Phenylacetaldehyde ⇌ 2 H+ + NADH + Phenylacetic acid  (cytosol)
   Genes: WP_066518481.1

24. Aldehyde dehydrogenase (propanal, NADP)
   H2O + NADP+ + Propanal → 2 H+ + NADPH + Propionate (n-C3:0)  (cytosol)
   Genes: WP_015449264.1

25. Acetate-CoA ligase (ADP-forming), EC 6.2.1.13
   ATP + CoA + Propionate (n-C3:0) → ADP + Phosphate + Propanoyl-CoA  (cytosol)
   Genes: WP_066516763.1

26. 2-methylcitrate synthase, EC 2.3.3.5
   H2O + Oxaloacetate + Propanoyl-CoA → 2-Methylcitrate + CoA + H+  (cytosol)
   Genes: WP_066515432.1

27. 2-methylcitrate dehydratase, EC 4.2.1.79
   2-Methylcitrate → Cis-2-Methylaconitate + H2O  (cytosol)

28. 2-methylisocitrate dehydratase, EC 4.2.1.99
   Cis-2-Methylaconitate + H2O ⇌ Methylisocitrate  (cytosol)
   Genes: WP_066514148.1 or WP_066515424.1

29. Phosphate acetyltransferase, EC 2.3.1.8
   Phosphate + Propanoyl-CoA → CoA + Propanoyl phosphate  (cytosol)

30. Propionate kinase, EC 2.7.2.15
   ADP + Propanoyl phosphate ⇌ ATP + Propionate (n-C3:0)  (cytosol)
   Genes: WP_021246276.1 or WP_037444212.1 or WP_083948974.1

31. Aldehyde dehydrogenase (butanal, NAD)
   Butanal + H2O + NAD+ → Butyrate (n-C4:0) + 2 H+ + NADH  (cytosol)
   Genes: WP_066516211.1

32. N-acetyl-D-mannosamine kinase, EC 2.7.1.60
   N-Acetyl-D-mannosamine + ATP → N-Acetyl-D-mannosamine 6-phosphate + ADP + H+  (cytosol)
   Genes: WP_066519401.1

33. L-fucose isomerase, EC 5.3.1.3
   D Arabinose ⇌ D-Ribulose  (cytosol)
   Genes: WP_066517213.1

34. 3,5-cyclic-nucleotide phosphodiesterase
   H2O + Cyclic diguanosine monophosphate → H+ + 5-Phosphoguanylyl(3->5)guanosine  (cytosol)
   Genes: WP_066514948.1 or WP_066516095.1 or WP_066518800.1 or WP_066518983.1 or WP_066519311.1 or WP_066520805.1

35. Formyl-CoA Transferase, EC 2.8.3.16
   Formyl-CoA + Oxalate ⇌ Formate + Oxalyl-CoA  (cytosol)
   Genes: WP_066515838.1 or WP_066515907.1

36. Galactarate dehydratase, EC 4.2.1.42
   D-Galactarate → 5-Dehydro-4-deoxy-D-glucarate + H2O  (cytosol)

37. 5-dehydro-4-deoxyglucarate aldolase, EC 4.1.2.20
   5-Dehydro-4-deoxy-D-glucarate → 2-Hydroxy-3-oxopropanoate + Pyruvate  (cytosol)
   Genes: WP_066522084.1

38. Tartronate semialdehyde reductase, EC 1.1.1.60
   2-Hydroxy-3-oxopropanoate + H+ + NADH ⇌ (R)-Glycerate + NAD+  (cytosol)
   Genes: WP_066520784.1

39. Aldose-1-epimerase, EC 5.1.3.3
   Beta D-Galactose → D-Galactose  (periplasm)
   Genes: WP_066521955.1

40. Galactitol-1-phosphate dehydrogenase, EC 1.1.1.251, 1.1.1.
   Galactitol 1-phosphate + NAD+ ⇌ H+ + NADH + D-Tagatose 6-phosphate  (cytosol)
   Genes: WP_013846844.1

41. Phosphofructokinase, EC 2.7.1.56
   ATP + D-Tagatose 6-phosphate → ADP + H+ + D-Tagatose 1,6-biphosphate  (cytosol)
   Genes: WP_030090330.1

42. Hydroxypyruvate reductase (NADH), EC 1.1.1.81
   H+ + Hydroxypyruvate + NADH → (R)-Glycerate + NAD+  (cytosol)
   Genes: WP_066514156.1 or WP_066518778.1

43. Ketoinositol reductase
   Myo-Inositol + NADP+ ⇌ H+ + NADPH + 2-Inosose  (cytosol)

44. B-galactosidase, EC 3.2.1.23
   H2O + Lactose → D-Galactose + D-Glucose  (cytosol)
   Genes: WP_066519274.1

45. Galactokinase, EC 2.7.1.6
   ATP + D-Galactose ⇌ ADP + Alpha-D-Galactose 1-phosphate + H+  (cytosol)

46. B-galactosidase, EC 3.2.1.23
   H2O + Lactose → D-Galactose + D-Glucose  (periplasm)
   Genes: WP_066519274.1

47. Lactaldehyde dehydrogenase, EC 1.2.1.22
   H2O + L-Lactaldehyde + NAD+ → 2 H+ + L-Lactate + NADH  (cytosol)
   Genes: WP_015449264.1 or WP_066516211.1 or WP_066518229.1

48. Malate decarboxylating oxidoreductase (decarboxylating), EC 1.1.1.83
   D-Malate + NAD+ → CO2 + NADH + Pyruvate  (cytosol)

49. Methylmalonyl-CoA mutase
   Succinyl-CoA → (S)-Methylmalonyl-CoA  (cytosol)
   Genes: WP_066520711.1

50. Methylmalonyl-CoA decarboxylase, EC 4.1.1.9
   H+ + (S)-Methylmalonyl-CoA → CO2 + Propanoyl-CoA  (cytosol)

51. Methylmalonyl-CoA epimerase, EC 5.1.99.1
   (R)-Methylmalonyl-CoA ⇌ (S)-Methylmalonyl-CoA  (cytosol)
   Genes: WP_066520709.1 or WP_066521546.1

52. Methylmalonyl-CoA mutase, EC 5.4.99.2
   Succinyl-CoA → (R)-Methylmalonyl-CoA  (cytosol)
   Genes: WP_066520711.1

53. Phosphoglycolate phosphatase, EC 3.1.3.18
   2-Phosphoglycolate + H2O → Glycolate + Phosphate  (cytosol)
   Genes: WP_066516603.1 or WP_066516856.1

54. Phosphomannomutase, EC 5.4.2.8
   D-Mannose 1-phosphate ⇌ D-Mannose 6-phosphate  (cytosol)
   Genes: WP_004212890.1 or WP_066517124.1

55. Mannose-6-phosphate isomerase, EC 5.3.1.8
   D-Mannose 6-phosphate ⇌ D-Fructose 6-phosphate  (cytosol)
   Genes: WP_066517970.1 or WP_082731048.1

56. Phosphopentomutase, EC 5.4.2, 5.4.2.2, 5.4.2.7
   Alpha-D-Ribose 1-phosphate ⇌ Alpha-D-Ribose 5-phosphate  (cytosol)
   Genes: WP_066519085.1

57. Ribokinase, EC 2.7.1.15
   ATP + D-Ribose → ADP + H+ + Alpha-D-Ribose 5-phosphate  (cytosol)

58. Taurine dioxygenase, EC 1.14.11.17
   2-Oxoglutarate + O2 + Taurine → Aminoacetaldehyde + CO2 + H+ + Sulfite + Succinate  (cytosol)
   Genes: WP_066515687.1

59. Alpha,alpha-trehalose-phosphate synthase (UDP-forming), EC 2.4.1.15
   D-Glucose 6-phosphate + UDPglucose → H+ + Alpha,alpha'-Trehalose 6-phosphate + UDP  (cytosol)
   Genes: WP_083948978.1

60. Trehalose-phosphatase, EC 3.1.3.12
   H2O + Alpha,alpha'-Trehalose 6-phosphate → Phosphate + Trehalose  (cytosol)
   Genes: WP_083948974.1 or WP_083948978.1

61. Alpha,alpha-trehalase, EC 3.2.1.28
   H2O + Trehalose → 2 D-Glucose  (cytosol)

62. UDPglucose 4-epimerase, EC 5.1.3.2
   UDPglucose ⇌ UDPgalactose  (cytosol)
   Genes: WP_066516987.1 or WP_066518062.1 or WP_066518087.1

63. 4-methyl-2-oxopentaoate dehydrogenase (ferredoxin)
   4-Methyl-2-oxopentanoate + CoA + Ferredoxin (oxidized form 4:2) ⇌ CO2 + H+ + Isovaleryl-CoA + Ferredoxin (reduced form 4:2)  (cytosol)

Genes: WP_083949239.1, WP_083949256.1, WP_066516763.1, WP_066516054.1, WP_066515242.1, WP_066518229.1, WP_066521105.1, WP_066518481.1, WP_015449264.1, WP_066516211.1, WP_066519401.1, WP_066517213.1, WP_066514948.1, WP_066516095.1, WP_066518800.1, WP_066518983.1, WP_066519311.1, WP_066520805.1, WP_066522084.1, WP_066515838.1, WP_066515907.1, WP_066517888.1, WP_066521955.1, WP_013846844.1, WP_066517607.1, WP_066516200.1, WP_066514156.1, WP_066518778.1, WP_066519274.1, WP_066517970.1, WP_082731048.1, WP_066515434.1, WP_066515432.1, WP_066514148.1, WP_066515424.1, WP_066520709.1, WP_066521546.1, WP_066520711.1, WP_066516215.1, WP_030090330.1, WP_066516603.1, WP_066516856.1, WP_004212890.1, WP_066517124.1, WP_021246276.1, WP_037444212.1, WP_083948974.1, WP_066519085.1, WP_066515687.1, WP_083948978.1, WP_066520784.1, WP_066516987.1, WP_066518062.1, WP_066518087.1

Subsystem: Alternate Carbon Metabolism